One subsystem of EMBL GEMs Amycolatopsis benzoatilytica AK 16 65, a genome-scale metabolic model of Amycolatopsis benzoatilytica AK 16 65: 5 reactions and 2 genes.
The model file names no subsystems; reactions are grouped by the subsystem or pathway that their identifiers have in BiGG, VMH, KEGG or MetaCyc, so a group may be only a fragment of its pathway.

- Farnesyl diphosphate + 7 Isopentenyl diphosphate -> 7 Diphosphate + (E,E,E,E,E,E,E,Z,Z) Decaprenyl diphosphate in the cytosol. DCPDPS, no gene assigned.
- Isopentenyl diphosphate + (E,E,E,E,E,E,E,Z,Z) Decaprenyl diphosphate -> Diphosphate + Undecaprenyl diphosphate in the cytosol. UDPDPS2, encoded by WP_020660906.1.
- Farnesyl diphosphate + 7 Isopentenyl diphosphate -> 7 Diphosphate + All trans Decaprenyl diphosphate in the cytosol. Decaprenyl synthase (EC 2.5.1.91), no gene assigned.
- Isopentenyl diphosphate + All trans Decaprenyl diphosphate -> Diphosphate + Undecaprenyl diphosphate in the cytosol. Undecaprenyl-diphosphate synthase, encoded by WP_020660906.1.
- 2-C-methyl-D-erythritol 2,4-cyclodiphosphate + H+ -> 1-hydroxy-2-methyl-2-(E)-butenyl 4-diphosphate + H2O in the cytosol. 2C-methyl-D-erythritol 2,4 cyclodiphosphate dehydratase, encoded by WP_027927272.1.

Genes: WP_027927272.1, WP_020660906.1

Subsystem: Polyprenyl Metabolism